KBase model GCF_000017845.1: Transport
Organism: Crocosphaera subtropica ATCC 51142
51 reactions and 45 genes.
The model file names no subsystems; reactions are grouped by the subsystem or pathway that their identifiers have in BiGG, VMH, KEGG or MetaCyc, so a group may be only a fragment of its pathway.

1. ADNt2r
   H+ [extracellular space] + Adenosine [extracellular space] <-> H+ [cytosol] + Adenosine [cytosol]
   Genes: CCE_RS13115

2. Lead (Pb+2) ABC transporter
   H2O [cytosol] + ATP [cytosol] + Pb [cytosol] -> ADP [cytosol] + Phosphate [cytosol] + H+ [cytosol] + Pb [extracellular space]
   Genes: CCE_RS09080 and CCE_RS08035 and CCE_RS20630

3. oligopeptide-transporting ATPase, EC 3.6.3.23, 3.A.1.5.-
   H2O [cytosol] + ATP [cytosol] + L-alanylglycine [extracellular space] -> ADP [cytosol] + Phosphate [cytosol] + H+ [cytosol] + L-alanylglycine [cytosol]
   Genes: (CCE_RS00600 and CCE_RS21150 and CCE_RS17250) or (CCE_RS12405 and CCE_RS03720)

4. deoxyuridine transport in via proton symport
   H+ [extracellular space] + Deoxyuridine [extracellular space] <-> H+ [cytosol] + Deoxyuridine [cytosol]
   Genes: CCE_RS13115

5. Dipeptide transport via ABC system (ala-thr), EC 3.A.1.5.-
   H2O [cytosol] + ATP [cytosol] + ala-L-Thr-L [extracellular space] -> ADP [cytosol] + Phosphate [cytosol] + H+ [cytosol] + ala-L-Thr-L [cytosol]
   Genes: (CCE_RS00600 and CCE_RS17250 and CCE_RS21150) or (CCE_RS12405 and CCE_RS03720)

6. Dipeptide transport via ABC system (ala-glu), EC 3.A.1.5.-
   H2O [cytosol] + ATP [cytosol] + ala-L-glu-L [extracellular space] -> ADP [cytosol] + Phosphate [cytosol] + H+ [cytosol] + ala-L-glu-L [cytosol]
   Genes: (CCE_RS00600 and CCE_RS17250 and CCE_RS21150) or (CCE_RS12405 and CCE_RS03720)

7. INSt2r
   H+ [extracellular space] + Inosine [extracellular space] <-> H+ [cytosol] + Inosine [cytosol]
   Genes: CCE_RS13115

8. Transport of cytidine, extracellular
   H+ [extracellular space] + Cytidine [extracellular space] <-> H+ [cytosol] + Cytidine [cytosol]
   Genes: CCE_RS13115

9. Transport of thymidine, extracellular
   H+ [extracellular space] + Thymidine [extracellular space] <-> H+ [cytosol] + Thymidine [cytosol]
   Genes: CCE_RS13115

10. oligopeptide-transporting ATPase, EC 3.6.3.23, 3.A.1.5.-
   H2O [cytosol] + ATP [cytosol] + Cys-Gly [extracellular space] -> ADP [cytosol] + Phosphate [cytosol] + H+ [cytosol] + Cys-Gly [cytosol]
   Genes: (CCE_RS00600 and CCE_RS17250 and CCE_RS21150) or (CCE_RS12405 and CCE_RS03720)

11. oligopeptide-transporting ATPase, EC 3.6.3.23, 3.A.1.5.-
   H2O [cytosol] + ATP [cytosol] + Gly-Met [extracellular space] -> ADP [cytosol] + Phosphate [cytosol] + H+ [cytosol] + Gly-Met [cytosol]
   Genes: (CCE_RS00600 and CCE_RS21150 and CCE_RS17250) or (CCE_RS12405 and CCE_RS03720)

12. cytochrome oxidase bo3 (ubiquinol-8: 2.5 protons)
   0.5 O2 [cytosol] + 2.5 H+ [cytosol] + Ubiquinol-8 [cytosol] -> H2O [cytosol] + 2.5 H+ [extracellular space] + Ubiquinone-8 [cytosol]
   Genes: (CCE_RS16135 and CCE_RS16140) or CCE_RS15265

13. Transport of deoxyadenosine, extracellular
   H+ [extracellular space] + Deoxyadenosine [extracellular space] <-> H+ [cytosol] + Deoxyadenosine [cytosol]
   Genes: CCE_RS13115

14. oligopeptide-transporting ATPase, EC 3.6.3.23, 3.A.1.5.-
   H2O [cytosol] + ATP [cytosol] + ala-L-asp-L [extracellular space] -> ADP [cytosol] + Phosphate [cytosol] + H+ [cytosol] + ala-L-asp-L [cytosol]
   Genes: (CCE_RS00600 and CCE_RS21150 and CCE_RS17250) or (CCE_RS12405 and CCE_RS03720)

15. Transport of deoxycytidine, extracellular
   H+ [extracellular space] + Deoxycytidine [extracellular space] <-> H+ [cytosol] + Deoxycytidine [cytosol]
   Genes: CCE_RS13115

16. Gly-Phe ABC transporters, EC 3.A.1.5.-
   H2O [cytosol] + ATP [cytosol] + Gly-Phe [extracellular space] -> ADP [cytosol] + Phosphate [cytosol] + H+ [cytosol] + Gly-Phe [cytosol]
   Genes: (CCE_RS00600 and CCE_RS21150 and CCE_RS17250) or (CCE_RS12405 and CCE_RS03720)

17. Gly-Cys ABC transporters, EC 3.A.1.5.-
   H2O [cytosol] + ATP [cytosol] + Gly-Cys [extracellular space] -> ADP [cytosol] + Phosphate [cytosol] + H+ [cytosol] + Gly-Cys [cytosol]
   Genes: (CCE_RS00600 and CCE_RS21150 and CCE_RS17250) or (CCE_RS12405 and CCE_RS03720)

18. deoxyguanosine transport in via proton symport
   H+ [extracellular space] + Deoxyguanosine [extracellular space] <-> H+ [cytosol] + Deoxyguanosine [cytosol]
   Genes: CCE_RS13115

19. oligopeptide-transporting ATPase, EC 3.6.3.23, 3.A.1.5.-
   H2O [cytosol] + ATP [cytosol] + Gly-Gln [extracellular space] -> ADP [cytosol] + Phosphate [cytosol] + H+ [cytosol] + Gly-Gln [cytosol]
   Genes: (CCE_RS00600 and CCE_RS17250 and CCE_RS21150) or (CCE_RS12405 and CCE_RS03720)

20. deoxyinosine transport in via proton symport
   H+ [extracellular space] + Deoxyinosine [extracellular space] <-> H+ [cytosol] + Deoxyinosine [cytosol]
   Genes: CCE_RS13115

21. glycine reversible transport via sodium symport
   Glycine [extracellular space] + Na+ [extracellular space] <-> Glycine [cytosol] + Na+ [cytosol]
   Genes: CCE_RS04105

22. monosaccharide-transporting ATPase, EC 3.6.3.17
   H2O [cytosol] + ATP [cytosol] + Thyminose [extracellular space] -> ADP [cytosol] + Phosphate [cytosol] + H+ [cytosol] + Thyminose [cytosol]
   Genes: CCE_RS01170

23. Arsenate transporter
   Arsenate [cytosol] -> Arsenate [extracellular space]
   Genes: CCE_RS00325

24. ZN2t4
   Zn2+ [cytosol] + H+ [extracellular space] + K+ [extracellular space] <-> Zn2+ [extracellular space] + H+ [cytosol] + K+ [cytosol]
   Genes: CCE_RS16065 and CCE_RS22845

25. Gly-Try ABC transporters, EC 3.A.1.5.-
   H2O [cytosol] + ATP [cytosol] + Gly-Tyr [extracellular space] -> ADP [cytosol] + Phosphate [cytosol] + H+ [cytosol] + Gly-Tyr [cytosol]
   Genes: (CCE_RS00600 and CCE_RS21150 and CCE_RS17250) or (CCE_RS12405 and CCE_RS03720)

26. Proton sodium antiport
   H+ [cytosol] + Na+ [extracellular space] <-> H+ [extracellular space] + Na+ [cytosol]
   Genes: CCE_RS17180 or (CCE_RS11675 and CCE_RS21585 and CCE_RS08980 and CCE_RS22130 and CCE_RS19145 and CCE_RS07980) or (CCE_RS11675 and CCE_RS21585 and CCE_RS08980 and CCE_RS22130 and CCE_RS19145 and CCE_RS07980)

27. cobalt transport in/out via permease (no H+)
   Co2+ [cytosol] <-> Co2+ [extracellular space]
   Genes: CCE_RS02610

28. chlorideion transport out via diffusion
   Cl- [cytosol] <-> Cl- [extracellular space]
   Genes: CCE_RS20605 and CCE_RS00375

29. oligopeptide-transporting ATPase, EC 3.6.3.23, 3.A.1.5.-
   H2O [cytosol] + ATP [cytosol] + Ala-Leu [extracellular space] -> ADP [cytosol] + Phosphate [cytosol] + H+ [cytosol] + Ala-Leu [cytosol]
   Genes: (CCE_RS00600 and CCE_RS21150 and CCE_RS17250) or (CCE_RS12405 and CCE_RS03720)

30. cadminum transport out via antiport
   H+ [extracellular space] + K+ [extracellular space] + Cd2+ [cytosol] <-> H+ [cytosol] + K+ [cytosol] + Cd2+ [extracellular space]
   Genes: CCE_RS16065 and CCE_RS22845

31. oligopeptide-transporting ATPase, EC 3.6.3.23
   H2O [cytosol] + ATP [cytosol] + gly-asp-L [extracellular space] -> ADP [cytosol] + Phosphate [cytosol] + H+ [cytosol] + gly-asp-L [cytosol]
   Genes: (CCE_RS00600 and CCE_RS21150 and CCE_RS17250) or (CCE_RS12405 and CCE_RS03720)

32. nitrate transport in via proton symport
   H+ [extracellular space] + Nitrate [extracellular space] <-> H+ [cytosol] + Nitrate [cytosol]
   Genes: CCE_RS05785

33. Dipeptide transport via ABC system (gly-pro-L), EC 3.A.1.5.-
   H2O [cytosol] + ATP [cytosol] + gly-pro-L [extracellular space] -> ADP [cytosol] + Phosphate [cytosol] + H+ [cytosol] + gly-pro-L [cytosol]
   Genes: (CCE_RS00600 and CCE_RS21150 and CCE_RS17250) or (CCE_RS12405 and CCE_RS03720)

34. sulfate transport in via proton symport, EC 2.A.53.-.-
   Sulfate [extracellular space] + H+ [extracellular space] <-> Sulfate [cytosol] + H+ [cytosol]
   Genes: CCE_RS07985 and CCE_RS16445 and CCE_RS03935

35. cytochrome-c oxidase (H+/e- = 2), EC 1.9.3.1
   0.5 O2 [cytosol] + 6 H+ [cytosol] + 2 Cytochrome c2+ [cytosol] <-> H2O [cytosol] + 4 H+ [extracellular space] + 2 Cytochrome c3+ [cytosol]
   Genes: CCE_RS19400 and CCE_RS09355 and CCE_RS09365 and CCE_RS19410 and CCE_RS22645 and CCE_RS22655 and CCE_RS09360 and CCE_RS19405 and CCE_RS22650

36. D-ribose transport out via ABC system, EC 3.A.1.2.-
   H2O [cytosol] + ATP [cytosol] + D-Ribose [cytosol] -> ADP [cytosol] + Phosphate [cytosol] + H+ [cytosol] + D-Ribose [extracellular space]
   Genes: CCE_RS01170

37. Gly-Leu ABC transporters, EC 3.A.1.5.-
   H2O [cytosol] + ATP [cytosol] + Gly-Leu [extracellular space] -> ADP [cytosol] + Phosphate [cytosol] + H+ [cytosol] + Gly-Leu [cytosol]
   Genes: (CCE_RS00600 and CCE_RS17250 and CCE_RS21150) or (CCE_RS12405 and CCE_RS03720)

38. Biotin ABC transporter
   H2O [cytosol] + ATP [cytosol] + BIOT [extracellular space] -> ADP [cytosol] + Phosphate [cytosol] + H+ [cytosol] + BIOT [cytosol]
   Genes: CCE_RS20490

39. ABC-type manganese permease complex, EC 3.6.3.35, 3.A.1.15.-, 7.2.2.c
   H2O [cytosol] + ATP [cytosol] + Mn2+ [extracellular space] -> ADP [cytosol] + Phosphate [cytosol] + Mn2+ [cytosol] + H+ [cytosol]
   Genes: CCE_RS07025 and CCE_RS05885 and CCE_RS07020 and CCE_RS05880

40. O2 transport via diffusion
   O2 [extracellular space] <-> O2 [cytosol]

41. Dipeptide transport via ABC system (gly-glu)
   H2O [cytosol] + ATP [cytosol] + gly-glu-L [extracellular space] -> ADP [cytosol] + Phosphate [cytosol] + H+ [cytosol] + gly-glu-L [cytosol]
   Genes: (CCE_RS00600 and CCE_RS21150 and CCE_RS17250) or (CCE_RS12405 and CCE_RS03720)

42. oligopeptide-transporting ATPase, EC 3.6.3.23, 3.A.1.5.-
   H2O [cytosol] + ATP [cytosol] + Ala-Gln [extracellular space] -> ADP [cytosol] + Phosphate [cytosol] + H+ [cytosol] + Ala-Gln [cytosol]
   Genes: (CCE_RS00600 and CCE_RS17250 and CCE_RS21150) or (CCE_RS12405 and CCE_RS03720)

43. Dipeptide transport via ABC system (met-ala), EC 3.A.1.5.-
   H2O [cytosol] + ATP [cytosol] + met-L-ala-L [extracellular space] -> ADP [cytosol] + Phosphate [cytosol] + H+ [cytosol] + met-L-ala-L [cytosol]
   Genes: (CCE_RS00600 and CCE_RS21150 and CCE_RS17250) or (CCE_RS12405 and CCE_RS03720)

44. Dipeptide transport via ABC system (gly-asn), EC 3.A.1.5.-
   H2O [cytosol] + ATP [cytosol] + gly-asn-L [extracellular space] -> ADP [cytosol] + Phosphate [cytosol] + H+ [cytosol] + gly-asn-L [cytosol]
   Genes: (CCE_RS00600 and CCE_RS17250 and CCE_RS21150) or (CCE_RS12405 and CCE_RS03720)

45. oligopeptide-transporting ATPase, EC 3.6.3.23, 3.A.1.5.-
   H2O [cytosol] + ATP [cytosol] + Ala-His [extracellular space] -> ADP [cytosol] + Phosphate [cytosol] + H+ [cytosol] + Ala-His [cytosol]
   Genes: (CCE_RS00600 and CCE_RS21150 and CCE_RS17250) or (CCE_RS12405 and CCE_RS03720)

46. CO2 transporter via diffusion
   CO2 [extracellular space] <-> CO2 [cytosol]

47. Ammonia transport via diffusion
   NH3 [extracellular space] -> NH3 [cytosol]

48. Copper transport via ABC system
   H2O [cytosol] + ATP [cytosol] + Cu2+ [extracellular space] -> ADP [cytosol] + Phosphate [cytosol] + Cu2+ [cytosol] + H+ [cytosol]
   Genes: CCE_RS09080 and CCE_RS08035 and CCE_RS20630

49. Copper-transporting ATPase, EC 3.6.3.-, 3.6.3.4, 3.A.3.-.-
   H2O [cytosol] + ATP [cytosol] + Cu2+ [cytosol] -> ADP [cytosol] + Phosphate [cytosol] + Cu2+ [extracellular space] + H+ [cytosol]
   Genes: CCE_RS09080 and CCE_RS08035 and CCE_RS20630

50. Mg2+-importing ATPase, EC 3.6.3.2, 7.2.2.m
   H2O [cytosol] + ATP [cytosol] + Mg [extracellular space] -> ADP [cytosol] + Phosphate [cytosol] + H+ [cytosol] + Mg [cytosol]

51. magnesium transport in/out via permease (no H+), EC 1.A.35.-.-
   Mg [cytosol] <-> Mg [extracellular space]
   Genes: CCE_RS02610

Genes: CCE_RS13115, CCE_RS09080, CCE_RS08035, CCE_RS20630, CCE_RS00600, CCE_RS21150, CCE_RS17250, CCE_RS12405, CCE_RS03720, CCE_RS16135, CCE_RS16140, CCE_RS15265, CCE_RS04105, CCE_RS01170, CCE_RS00325, CCE_RS16065, CCE_RS22845, CCE_RS17180, CCE_RS11675, CCE_RS21585, CCE_RS08980, CCE_RS22130, CCE_RS19145, CCE_RS07980, CCE_RS02610, CCE_RS20605, CCE_RS00375, CCE_RS05785, CCE_RS07985, CCE_RS16445, CCE_RS03935, CCE_RS19400, CCE_RS09355, CCE_RS09365, CCE_RS19410, CCE_RS22645, CCE_RS22655, CCE_RS09360, CCE_RS19405, CCE_RS22650, CCE_RS20490, CCE_RS07025, CCE_RS05885, CCE_RS07020, CCE_RS05880